Ubiquinone biosynthesis in Paramormyrops kingsleyae

Class: Cofactor biosynthesis. Proteins placed by automatic annotation (unreviewed entries).

Member: 2-methoxy-6-polyprenyl-1,4-benzoquinol methylase (EC 2.1.1.201). Genes: COQ5 (A0A3B3SAG9)
  a 2-methoxy-6-(all-trans-polyprenyl)benzene-1,4-diol + S-adenosyl-L-methionine = a 5-methoxy-2-methyl-3-(all-trans-polyprenyl)benzene-1,4-diol + S-adenosyl-L-homocysteine + H(+) [RHEA:28286]
Member: 3-demethylubiquinol 3-O-methyltransferase (EC 2.1.1.64); polyprenyldihydroxybenzoate methyltransferase (EC 2.1.1.114). Genes: COQ3 (A0A3B3QL47)
  a 3-demethylubiquinol + S-adenosyl-L-methionine = a ubiquinol + S-adenosyl-L-homocysteine + H(+) [RHEA:44380]
  a 3-demethylubiquinone + S-adenosyl-L-methionine = a ubiquinone + S-adenosyl-L-homocysteine [RHEA:81215]
  a 3,4-dihydroxy-5-(all-trans-polyprenyl)benzoate + S-adenosyl-L-methionine = a 4-hydroxy-3-methoxy-5-(all-trans-polyprenyl)benzoate + S-adenosyl-L-homocysteine + H(+) [RHEA:44452]
Member: 4-hydroxybenzoate polyprenyltransferase (EC 2.5.1.39). Genes: COQ2 (A0A3B3RTF6)
  an all-trans-polyprenyl diphosphate + 4-hydroxybenzoate = a 4-hydroxy-3-(all-trans-polyprenyl)benzoate + diphosphate [RHEA:44504]
  all-trans-decaprenyl diphosphate + 4-hydroxybenzoate = 4-hydroxy-3-(all-trans-decaprenyl)benzoate + diphosphate [RHEA:44564]
  all-trans-nonaprenyl diphosphate + 4-hydroxybenzoate = 4-hydroxy-3-(all-trans-nonaprenyl)benzoate + diphosphate [RHEA:17709]
Member: 4-hydroxybenzoate polyprenyltransferase (EC 2.5.1.39). Genes: ENSPKIG00000012639.1 (A0A3B3SQJ3)
  all-trans-decaprenyl diphosphate + 4-hydroxybenzoate = 4-hydroxy-3-(all-trans-decaprenyl)benzoate + diphosphate [RHEA:44564]
  menadiol + (2E,6E,10E)-geranylgeranyl diphosphate = menaquinol-4 + diphosphate [RHEA:74083]
Member: 3-demethoxyubiquinol 3-hydroxylase (EC 1.14.99.60). Genes: COQ7 (A0A3B3SFD5)
  a 5-methoxy-2-methyl-3-(all-trans-polyprenyl)benzene-1,4-diol + AH2 + O2 = a 3-demethylubiquinol + A + H2O [RHEA:50908]
Member: 4-hydroxy-3-methoxy-5-polyprenylbenzoate decarboxylase (EC 4.1.1.130). Genes: COQ4 (A0A3B3Q5G1)
  a 4-hydroxy-3-methoxy-5-(all-trans-polyprenyl)benzoate + H(+) = a 2-methoxy-6-(all-trans-polyprenyl)phenol + CO2 [RHEA:81179]
Member: 2-methoxy-6-polyprenylphenol 4-hydroxylase (EC 1.14.15.46); 4-hydroxy-3-polyprenylbenzoate 5-hydroxylase (EC 1.14.15.45). Genes: COQ6 (A0A3B3RAC2)
  a 2-methoxy-6-(all-trans-polyprenyl)phenol + 2 reduced [2Fe-2S]-[ferredoxin] + O2 + 2 H(+) = a 2-methoxy-6-(all-trans-polyprenyl)benzene-1,4-diol + 2 oxidized [2Fe-2S]-[ferredoxin] + H2O [RHEA:81183]
  a 4-hydroxy-3-(all-trans-polyprenyl)benzoate + 2 reduced [2Fe-2S]-[ferredoxin] + O2 + 2 H(+) = a 3,4-dihydroxy-5-(all-trans-polyprenyl)benzoate + 2 oxidized [2Fe-2S]-[ferredoxin] + H2O [RHEA:81195]
Other members. Genes: ENSPKIG00000020717.1 (A0A3B3QAC9), COQ8A (A0A3B3SCI5), ENSPKIG00000013593.1 (A0A3B3SV70), ENSPKIG00000017325.1 (A0A3B3TC20)
